Regulon: Zosma1g01820 targets
Species: Zostera marina
Database: PlantRegMap
Method: promoter scan with the factor's binding motif, no further support

Genes with the motif in their promoter (407):
Zosma125g00610, Zosma145g00200, Zosma5g02260, Zosma34g00940, Zosma238g00060, Zosma16g01730, Zosma20g00640, Zosma10g00850, Zosma33g00410, Zosma9g00520, Zosma1g01000, Zosma139g00400, Zosma133g00090, Zosma155g00430, Zosma185g00270, Zosma156g00160, Zosma52g00070, Zosma64g00860, Zosma14g01500, Zosma80g00360, Zosma132g00680, Zosma7g01330, Zosma41g00300, Zosma558g00090, Zosma19g00330,
Zosma307g00020, Zosma117g00100, Zosma291g00080, Zosma177g00220, Zosma116g00680, Zosma60g00330, Zosma125g00550, Zosma215g00230, Zosma101g00410, Zosma59g00670, Zosma32g00350, Zosma56g00520, Zosma24g00260, Zosma26g01400, Zosma170g00080, Zosma139g00090, Zosma36g00090, Zosma48g00400, Zosma88g00170, Zosma92g00860, Zosma125g00280, Zosma7g01100, Zosma192g00050, Zosma376g00160, Zosma174g00080,
Zosma56g00570, Zosma243g00030, Zosma38g00360, Zosma217g00170, Zosma241g00220, Zosma2g00170, Zosma25g01380, Zosma50g00740, Zosma25g00450, Zosma31g01200, Zosma121g00490, Zosma65g00100, Zosma291g00090, Zosma185g00260, Zosma568g00040, Zosma34g00280, Zosma25g00360, Zosma183g00220, Zosma5g01730, Zosma10g00650, Zosma452g00130, Zosma32g00790, Zosma3g01640, Zosma146g00150, Zosma147g00320,
Zosma7g01090, Zosma79g00590, Zosma111g00040, Zosma43g00540, Zosma335g00070, Zosma5g03000, Zosma193g00410, Zosma338g00130, Zosma632g00030, Zosma307g00250, Zosma230g00360, Zosma6g01370, Zosma76g00360, Zosma69g00110, Zosma207g00180, Zosma36g00530, Zosma88g00160, Zosma74g00810, Zosma93g00910, Zosma114g00730, Zosma269g00070, Zosma89g00840, Zosma114g00370, Zosma305g00160, Zosma10g00390,
Zosma235g00260, Zosma108g00110, Zosma9g01160, Zosma17g00440, Zosma5g01440, Zosma186g00200, Zosma506g00060, Zosma80g00190, Zosma71g00410, Zosma109g00350, Zosma118g00060, Zosma149g00310, Zosma27g00660, Zosma145g00250, Zosma37g00750, Zosma238g00090, Zosma216g00360, Zosma101g00380, Zosma63g00690, Zosma123g00650, Zosma161g00710, Zosma97g00350, Zosma5g00610, Zosma67g00600, Zosma7g01890,
Zosma32g00300, Zosma38g01310, Zosma5g02830, Zosma315g00030, Zosma8g00400, Zosma77g00570, Zosma183g00230, Zosma389g00130, Zosma75g00170, Zosma161g00090, Zosma99g00320, Zosma116g00490, Zosma1g00970, Zosma26g00140, Zosma83g00390, Zosma216g00220, Zosma721g00030, Zosma38g01300, Zosma44g01370, Zosma161g00100, Zosma123g00460, Zosma33g00300, Zosma96g00140, Zosma195g00320, Zosma26g01270,
Zosma239g00170, Zosma21g01110, Zosma54g00930, Zosma200g00110, Zosma1g02440, Zosma318g00020, Zosma408g00030, Zosma201g00130, Zosma122g00880, Zosma16g01070, Zosma77g00450, Zosma302g00110, Zosma293g00050, Zosma189g00510, Zosma109g00380, Zosma2g03470, Zosma56g00510, Zosma323g00100, Zosma12g00900, Zosma1g01430, Zosma10g00620, Zosma256g00080, Zosma1g00610, Zosma104g00210, Zosma47g00450,
Zosma17g00360, Zosma25g00440, Zosma147g00310, Zosma17g00850, Zosma6g01900, Zosma31g01190, Zosma5g01060, Zosma10g00280, Zosma138g00120, Zosma14g00300, Zosma5g00760, Zosma231g00190, Zosma32g00050, Zosma11g00610, Zosma470g00010, Zosma78g00460, Zosma1g02290, Zosma20g00340, Zosma185g00440, Zosma47g00300, Zosma55g00660, Zosma176g00310, Zosma6g00580, Zosma19g01330, Zosma179g00230,
Zosma240g00080, Zosma189g00050, Zosma433g00010, Zosma24g00220, Zosma192g00550, Zosma38g00420, Zosma46g00410, Zosma41g00790, Zosma11g00490, Zosma268g00050, Zosma111g00130, Zosma10g00340, Zosma2g00440, Zosma6g01110, Zosma3g02050, Zosma57g00290, Zosma1g01580, Zosma95g00690, Zosma208g00430, Zosma78g00450, Zosma59g00180, Zosma41g01190, Zosma117g00810, Zosma106g00340, Zosma252g00170,
Zosma76g00410, Zosma84g00330, Zosma64g00880, Zosma201g00140, Zosma18g00480, Zosma271g00240, Zosma181g00430, Zosma79g00220, Zosma39g00060, Zosma306g00210, Zosma92g00260, Zosma387g00010, Zosma20g01030, Zosma29g00520, Zosma5g01180, Zosma189g00520, Zosma97g00890, Zosma137g00030, Zosma114g01040, Zosma27g01280, Zosma338g00010, Zosma330g00150, Zosma173g00070, Zosma112g00260, Zosma24g00560,
Zosma397g00010, Zosma2g02830, Zosma174g00090, Zosma17g00790, Zosma48g00520, Zosma373g00180, Zosma59g00370, Zosma46g00400, Zosma193g00210, Zosma47g00400, Zosma6g00880, Zosma8g01840, Zosma105g00270, Zosma118g00290, Zosma63g00410, Zosma1g03430, Zosma22g00530, Zosma5g01720, Zosma423g00040, Zosma2g02110, Zosma192g00210, Zosma91g00260, Zosma91g00090, Zosma164g00420, Zosma36g00540,
Zosma249g00020, Zosma44g01260, Zosma241g00210, Zosma5g00770, Zosma38g00140, Zosma140g00200, Zosma6g01380, Zosma120g00410, Zosma80g00350, Zosma93g00230, Zosma128g00100, Zosma201g00160, Zosma20g01020, Zosma376g00170, Zosma114g00170, Zosma34g00520, Zosma50g00290, Zosma5g01100, Zosma29g00510, Zosma3g00800, Zosma46g00390, Zosma251g00030, Zosma192g00200, Zosma92g00580, Zosma6g00340,
Zosma17g00580, Zosma4g01180, Zosma18g01080, Zosma121g00610, Zosma123g00410, Zosma22g01270, Zosma114g00380, Zosma178g00460, Zosma9g00570, Zosma15g00030, Zosma85g01020, Zosma110g00370, Zosma202g00110, Zosma154g00290, Zosma33g00320, Zosma122g00820, Zosma120g00620, Zosma234g00300, Zosma47g00340, Zosma124g00180, Zosma44g01500, Zosma78g00440, Zosma9g00190, Zosma368g00020, Zosma125g00640,
Zosma85g00260, Zosma288g00110, Zosma9g00670, Zosma74g00820, Zosma114g01050, Zosma30g00220, Zosma182g00340, Zosma450g00080, Zosma101g00330, Zosma387g00020, Zosma85g00270, Zosma162g00510, Zosma182g00160, Zosma95g00030, Zosma160g00280, Zosma6g00590, Zosma86g00660, Zosma43g00370, Zosma160g00400, Zosma91g00580, Zosma91g00270, Zosma153g00010, Zosma248g00240, Zosma34g00950, Zosma44g00350,
Zosma202g00270, Zosma8g01980, Zosma235g00250, Zosma148g00020, Zosma548g00090, Zosma50g00300, Zosma222g00010, Zosma30g00690, Zosma451g00020, Zosma418g00050, Zosma6g01410, Zosma38g01060, Zosma270g00160, Zosma98g00180, Zosma2g01390, Zosma80g00240, Zosma15g00040, Zosma35g00620, Zosma47g00410, Zosma222g00270, Zosma86g00220, Zosma89g00580, Zosma8g01610, Zosma138g00140, Zosma120g00030,
Zosma53g00350, Zosma11g00200, Zosma82g00630, Zosma32g00290, Zosma38g00800, Zosma17g00840, Zosma152g00010, Zosma57g00550, Zosma98g00150, Zosma7g00060, Zosma24g00550, Zosma62g00430, Zosma6g01250, Zosma209g00050, Zosma52g01390, Zosma216g00210, Zosma85g00580, Zosma27g00520, Zosma189g00190, Zosma189g00040, Zosma84g00500, Zosma30g00700, Zosma3g02020, Zosma22g00520, Zosma21g01160,
Zosma16g00290, Zosma269g00180, Zosma43g00550, Zosma2g00430, Zosma361g00070, Zosma4g02120, Zosma114g00400
